(R)-mevalonate biosynthesis in Labeo rohita

Class: Metabolic intermediate biosynthesis. Proteins placed by automatic annotation (unreviewed entries).

Sub-pathway: (R)-mevalonate from acetyl-CoA
Step 2 of 3: hydroxymethylglutaryl-CoA synthase (EC 2.3.3.10). Genes: ROHU_010428 (A0A498LWA2)
  acetoacetyl-CoA + acetyl-CoA + H2O = (3S)-3-hydroxy-3-methylglutaryl-CoA + CoA + H(+) [RHEA:10188]
Step 3 of 3: hydroxymethylglutaryl-CoA reductase (NADPH) (EC 1.1.1.34). Genes: ROHU_029481 (A0A498LYP0), ROHU_024379 (A0A498MNL2)
  (R)-mevalonate + 2 NADP(+) + CoA = (3S)-3-hydroxy-3-methylglutaryl-CoA + 2 NADPH + 2 H(+) [RHEA:15989]
